Target: A6K3I1
Organism: Rattus norvegicus (translated from human by orthology)
Identifier: A6K3I1

Regulation collected from pathway and interaction resources:
- A0A0G2JSI8 regulates transcription of A6K3I1 [HTRIdb; PMID 20610535]